One subsystem of AGORA2 Leptotrichia buccalis C 1013 b, a genome-scale metabolic model of Leptotrichia buccalis C 1013 b, version 2.01: 11 reactions and 12 genes.
Reactions are grouped by the subsystem they have in other AGORA2 strains.

1. NAD Kinase, EC 2.7.1.23
   ATP + NAD+ => ADP + H+ + NADP+  (cytoplasm)
   Genes: g.1972.peg.1478

2. NAD kinase (dTTP), EC 2.7.1.23
   dTTP + NAD+ => dTDP + H+ + NADP+  (cytoplasm)
   Genes: g.1972.peg.1478

3. NAD synthase (nh3), EC 6.3.1.5, 6.3.5.1
   ATP + Deamino-NAD+ + Ammonium => AMP + H+ + NAD+ + Diphosphate  (cytoplasm)
   Genes: 523794.5.1805.peg

4. NAPRTase, EC 2.4.2.11
   H+ + Nicotinate + 5-Phospho-alpha-D-ribose 1-diphosphate => Nicotinate D-ribonucleotide + Diphosphate  (cytoplasm)
   Genes: g.1972.peg.472

5. Nicotinate-nucleotide dimethylbenzimidazole phosphoribosyltransferase, EC 2.4.2.21
   5,6-Dimethylbenzimidazole + Nicotinate D-ribonucleotide => N1-(5-Phospho-alpha-D-ribosyl)-5,6-dimethylbenzimidazole + H+ + Nicotinate  (cytoplasm)
   Genes: g.1972.peg.1032

6. nucleotide phosphatase, EC 2.4.2.1
   H+ + Nicotinate + alpha-D-Ribose 1-phosphate <=> Nicotinate D-ribonucleoside + phosphate  (cytoplasm)
   Genes: g.1972.peg.611

7. Nicotinate D-Ribonucleotide Phosphohydrolase, EC 3.1.3.-, 3.1.3.5
   H2O + Nicotinate D-ribonucleotide => Nicotinate D-ribonucleoside + phosphate  (cytoplasm)
   Genes: g.1972.peg.1437 or g.1972.peg.1465

8. nicotinamide-nucleotide adenylyltransferase, EC 2.7.7.1, 2.7.7.18
   ATP + H+ + NMN => NAD+ + Diphosphate  (cytoplasm)
   Genes: g.1972.peg.1625 or g.1972.peg.324 or g.1972.peg.1239

9. NMN phosphatase, EC 3.1.3.2
   ADP + H+ + NMN => ATP + N-Ribosylnicotinamide  (cytoplasm)
   Genes: g.1972.peg.324 or g.1972.peg.1625 or g.1972.peg.394

10. Purine-Nucleoside Phosphorylase, EC 2.4.2.-, 2.4.2.1
   phosphate + N-Ribosylnicotinamide <=> H+ + Nicotinamide + alpha-D-Ribose 1-phosphate  (cytoplasm)
   Genes: g.1972.peg.611

11. Nicotinamide Ribotide (NMN) Synthetase, EC 2.4.2.12
   H+ + Nicotinamide + 5-Phospho-alpha-D-ribose 1-diphosphate => NMN + Diphosphate  (cytoplasm)
   Genes: g.1972.peg.623

Subsystem: NAD metabolism